Pyrimidine degradation in Zymobacter palmae IAM14233

Genome GCF_003610015.1 (Gammaproteobacteria); 5 of 7 orthologous groups present.

- PncA, Ureidoacrylate amidohydrolase (COG1335; EC 3.5.1.110): ZBT109_RS08975 (WP_232012890.1, 228 aa)
- RidA, Enamine deaminase RidA (COG0251; EC 3.5.99.10): ZBT109_RS13330 (WP_027704334.1, 129 aa)
- NfnB, Malonic semialdehyde reductase (COG0778; EC 1.1.1.298): ZBT109_RS00970 (WP_211245195.1, 216 aa), ZBT109_RS02815 (WP_027705547.1, 185 aa)
- YdfG, 3-hydroxy acid dehydrogenase (COG4221; 1.1.1.298;EC 1.1.1.381): ZBT109_RS12390 (WP_027705612.1, 256 aa)
- UraA, Xanthine/uracil permease (COG2233): ZBT109_RS09210 (WP_038277990.1, 442 aa), ZBT109_RS11855 (WP_027705557.1, 433 aa)
Not found in this genome: SsuD (COG2141), RutF (COG1853)
